phosphatidylcholine acyl editing

Organism: Phaseolus vulgaris
Source: CommonbeanCyc enzyme list, placed on PMN pathways by enzyme name (computationally predicted pathway/genome database)

Reactions in order:
1. a phosphatidylcholine + H2O => a 1-lysophosphatidylcholine + a fatty acid + H+ (EC 3.1.1.32; PHOSPHOLIPASE-A1-RXN)
   enzyme: phospholipase A1, encoded by Phvul.006G177300, Phvul.011G128500, Phvul.007G177100, Phvul.006G162100, Phvul.008G003400, Phvul.008G047000, Phvul.011G022500, Phvul.002G000600, Phvul.002G059000, Phvul.007G090800, Phvul.002G098800, Phvul.010G049800, Phvul.008G052100, Phvul.003G224000, Phvul.003G058000, Phvul.008G047200, Phvul.003G058100, Phvul.008G047100, Phvul.001G156900, Phvul.003G077100, Phvul.003G127600, Phvul.007G091100, Phvul.011G002700, Phvul.011G016800
2. a phosphatidylcholine + H2O => a 2-lysophosphatidylcholine + a fatty acid + H+ (EC 3.1.1.4; PHOSPHOLIPASE-A2-RXN)
   enzyme: phosphatidylcholine sn-2 acylhydrolase, encoded by Phvul.007G094300, Phvul.010G047700, Phvul.002G019700, Phvul.002G299008, Phvul.002G019800, Phvul.007G090800, Phvul.001G020300, Phvul.001G020350, Phvul.001G151400, Phvul.010G047000, Phvul.010G047800, Phvul.009G063500, Phvul.004G172400, Phvul.010G047400, Phvul.004G177100, Phvul.010G047900, Phvul.009G073200, Phvul.003G127600, Phvul.007G091100, Phvul.010G048000, Phvul.007G172300, Phvul.006G014500, Phvul.011G016800
3. a phosphatidylcholine + coenzyme A <=> an acyl-CoA + a 2-lysophosphatidylcholine (EC 2.3.1.23; 2.3.1.23-RXN)
   enzyme: 1-acylglycerophosphocholine O-acyltransferase, encoded by Phvul.003G212400, Phvul.003G279100, Phvul.006G089600
   follows step 1
4. a long-chain fatty acid + coenzyme A + ATP => a long-chain fatty acyl-CoA + diphosphate + AMP (EC 6.2.1.3; RXN-7904)
   enzyme: Very long-chain acyl-CoA synthetase, encoded by Phvul.011G049400, Phvul.006G005500, Phvul.007G054900, Phvul.002G164000, Phvul.007G212500, Phvul.011G020200, Phvul.002G297800, Phvul.008G163100, Phvul.003G036600, Phvul.008G115400, Phvul.003G010600, Phvul.009G124800, Phvul.010G148300, Phvul.006G005400, Phvul.006G057300
   follows step 2, 1

Genes (61): Phvul.006G177300, Phvul.011G128500, Phvul.007G177100, Phvul.006G162100, Phvul.008G003400, Phvul.008G047000, Phvul.011G022500, Phvul.002G000600, Phvul.002G059000, Phvul.007G090800, Phvul.002G098800, Phvul.010G049800, Phvul.008G052100, Phvul.003G224000, Phvul.003G058000, Phvul.008G047200, Phvul.003G058100, Phvul.008G047100, Phvul.001G156900, Phvul.003G077100, Phvul.003G127600, Phvul.007G091100, Phvul.011G002700, Phvul.011G016800, Phvul.007G094300, Phvul.010G047700, Phvul.002G019700, Phvul.002G299008, Phvul.002G019800, Phvul.001G020300, Phvul.001G020350, Phvul.001G151400, Phvul.010G047000, Phvul.010G047800, Phvul.009G063500, Phvul.004G172400, Phvul.010G047400, Phvul.004G177100, Phvul.010G047900, Phvul.009G073200, Phvul.010G048000, Phvul.007G172300, Phvul.006G014500, Phvul.003G212400, Phvul.003G279100, Phvul.006G089600, Phvul.011G049400, Phvul.006G005500, Phvul.007G054900, Phvul.002G164000, Phvul.007G212500, Phvul.011G020200, Phvul.002G297800, Phvul.008G163100, Phvul.003G036600, Phvul.008G115400, Phvul.003G010600, Phvul.009G124800, Phvul.010G148300, Phvul.006G005400, Phvul.006G057300

Identifier: PWY-6803
Pathway class: Fatty Acid and Lipid Biosynthesis
Linked pathways: a long-chain fatty acyl-CoA -> diacylglycerol and triacylglycerol biosynthesis; an acyl-CoA -> diacylglycerol and triacylglycerol biosynthesis
Evidence in the reference record: computational

Summary (from the reference record of this pathway):
Triacyglycerols (TAG) from vegetable oils are a major source of essential fatty acids in human diet, namely polyunsaturated fatty acids (PUFA) linoleate (18:2) and linolenate (18:3). In oilseeds, TAG is synthesized via the Kennedy pathway, where the precursor diacylglycerol (DAG) is de novo synthesized from glycerol-3-phosphate. In addition to the Kennedy pathway, there are several other paths supplying DAG for TAG biosynthesis during seed development in plants [PMID 19329563]. They involve a reverse activity of CDP-choline:1,2-diacylglycerol cholinephosphotransferas, and/or a novel enzyme phosphatidylcholine:diacylglycerol cholinephosphotransferase. Since further desaturation of 18:1 to form 18:2 and 18:3 occurs mainly in phosphatidylcholine (PC), these alternative paths can provide PC-derived DAG species which are enriched in PUFA for TAG synthesis. Further more, an acyl editing (acyl exchange) mechanism also exists that can further enrich PUFA in oilseed TAG [PMID 19329563]. Acyl exchange between acyl-CoA and PC has been detected in a number of plant species including microsomal preparations of developing safflower cotyledons [PMID 6497849] and developing soybean embryos [PMID 19329563]. Further experiments are required to reveal whether a reverse activity of acyl-CoA:lysophosphatidylcholine acyltransferase (LPCAT, 2.3.1.23) or a phospholipase A (3.1.1.4, 3.1.1.32), or both are involved in acyl-CoA and lysophosphatidylcholine generation [PMID 19329563]. In either case, PC-derived acyl-CoAs, which are rich in PUFA, can feed into the Kennedy pathway for TAG synthesis. Lysophosphatidylcholines can be converted back to PC to replenish the PC pool by the forward reaction of 2.3.1.23. In addition, in the forward reaction de novo synthesized acyl-CoAs can be incorporated into PC.
